Organism: Oryza sativa ssp. japonica
Source: MapMan bin assignment (PLAZA 5.0)

Genes assigned to this bin (3):
- LOC4325108 (sister chromatid cohesion 1 protein 4)
- LOC4336225 (sister chromatid cohesion 1 protein 2)
- LOC4345123 (sister chromatid cohesion 1 protein 3)

MapMan bin: Cell cycle organisation > mitosis and meiosis > sister chromatid separation > cohesin regulator complex > mitotic-specific Kleisin-type component SCC1
Identifier: 13.3.4.1.3
Parent bin: Cell cycle organisation > mitosis and meiosis > sister chromatid separation > cohesin regulator complex
